# 676790678 targets

Organism: Sisymbrium irio
Source: PlantRegMap
Method: promoter motif matches that lie in conserved elements or pass the FunTFBS conservation filter

Targets with a functional binding site (FunTFBS) (58):
676752254, 676736230, 676720358, 676751342, 676749464, 676737282, 676756770, 676724670, 676752380, 676753884, 676745658, 676735390, 676768532, 676753676, 676765070, 676779704, 676770594, 676734664, 676741896, 676792726, 676717862, 676747044, 676728622, 676772144, 676756758,
676794638, 676761578, 676777776, 676720354, 676791056, 676782182, 676753862, 676712252, 676784494, 676748450, 676768304, 676784004, 676714954, 676714352, 676780346, 676722156, 676745752, 676734978, 676757602, 676717094, 676724556, 676736650, 676727272, 676793296, 676788438,
676725188, 676791456, 676779978, 676708004, 676710842, 676770116, 676734662, 676736716

Targets with a motif in a conserved element (229):
676707928, 676708568, 676708810, 676708934, 676709346, 676709348, 676709412, 676709826, 676709878, 676710008, 676710696, 676711190, 676712608, 676712628, 676713278, 676713940, 676713946, 676714284, 676714774, 676714912, 676714966, 676715088, 676715288, 676715290, 676715420,
676715424, 676715886, 676715888, 676716348, 676716750, 676717132, 676717136, 676717748, 676717972, 676717992, 676718104, 676718252, 676718702, 676718936, 676718938, 676719462, 676720708, 676720758, 676720910, 676721056, 676721094, 676721318, 676721360, 676722696, 676723036,
676723196, 676723472, 676723788, 676725244, 676725246, 676725408, 676725646, 676726060, 676726124, 676726126, 676726444, 676727400, 676727500, 676729772, 676729986, 676730116, 676730742, 676731032, 676731120, 676732814, 676732822, 676733302, 676733696, 676734018, 676734328,
676734640, 676734864, 676735378, 676735720, 676737312, 676738014, 676738208, 676738650, 676739038, 676739466, 676739780, 676740440, 676741008, 676741286, 676741372, 676741666, 676742382, 676742862, 676742876, 676743166, 676743260, 676743302, 676743630, 676744592, 676744676,
676744814, 676745032, 676745104, 676745980, 676745990, 676745992, 676747064, 676747218, 676747298, 676747724, 676748100, 676748290, 676748352, 676748480, 676749172, 676749216, 676749296, 676749298, 676749672, 676750434, 676751566, 676751568, 676751572, 676751632, 676751846,
676751852, 676752116, 676752160, 676752180, 676752204, 676752742, 676752872, 676753222, 676753724, 676753864, 676754164, 676754486, 676754794, 676755550, 676755942, 676755978, 676756412, 676756550, 676756906, 676757364, 676757700, 676757760, 676757880, 676758172, 676758414,
676758886, 676758888, 676759062, 676759462, 676759572, 676759684, 676759780, 676759828, 676759830, 676759842, 676760390, 676760658, 676760680, 676760718, 676760720, 676760748, 676760868, 676760874, 676761378, 676763050, 676763744, 676764432, 676764532, 676765762, 676766168,
676766184, 676766186, 676766440, 676768594, 676768626, 676769164, 676769586, 676770302, 676771704, 676772166, 676773108, 676773210, 676773840, 676774008, 676774172, 676774316, 676774438, 676774552, 676774626, 676774630, 676774722, 676775146, 676776984, 676777780, 676777976,
676778878, 676779498, 676779838, 676780896, 676780964, 676781726, 676782120, 676782134, 676782396, 676782582, 676783308, 676787090, 676787976, 676788256, 676789014, 676789118, 676789202, 676789284, 676790104, 676790210, 676790356, 676790658, 676791400, 676792324, 676792720,
676794148, 676794618, 676794880, 676794944
